# LRIG1
Organism: Gallus gallus

Receptors in cell-cell communication lists:
- EGFR (Epidermal growth factor receptor (Fragment)): listed by ConnectomeDB2025; inferred from the human pair; PMID 16847455
- VSIR: listed by ConnectomeDB2025; inferred from the human pair; PMID 38758807